L-tryptophan biosynthesis in Polaribacter atrinae

Class: Amino-acid biosynthesis. Proteins placed by automatic annotation (unreviewed entries).

Sub-pathway: L-tryptophan from chorismate
Step 2 of 5: anthranilate phosphoribosyltransferase (EC 2.4.2.18). Genes: trpD (LPB303_13680, A0A176T5L2)
  N-(5-phospho-beta-D-ribosyl)anthranilate + diphosphate = 5-phospho-alpha-D-ribose 1-diphosphate + anthranilate [RHEA:11768]
Step 3 of 5: phosphoribosylanthranilate isomerase (EC 5.3.1.24). Genes: trpF (LPB303_13690, A0A176T663)
  N-(5-phospho-beta-D-ribosyl)anthranilate = 1-(2-carboxyphenylamino)-1-deoxy-D-ribulose 5-phosphate [RHEA:21540]
Step 4 of 5: indole-3-glycerol-phosphate synthase (EC 4.1.1.48). Genes: LPB303_13685 (A0A176T5P3)
  1-(2-carboxyphenylamino)-1-deoxy-D-ribulose 5-phosphate + H(+) = (1S,2R)-1-C-(indol-3-yl)glycerol 3-phosphate + CO2 + H2O [RHEA:23476]
Step 5 of 5: tryptophan synthase (EC 4.2.1.20). Genes: trpA (LPB303_13705, A0A176T5C8), trpB (LPB303_13695, A0A176T5D9)
  (1S,2R)-1-C-(indol-3-yl)glycerol 3-phosphate + L-serine = D-glyceraldehyde 3-phosphate + L-tryptophan + H2O [RHEA:10532]
